Organism: Homo sapiens
Evidence: text mining, prediction, high-throughput screens or automatic expansion of pathway diagrams; not curated as such by hand

Text-mined or predicted regulation:
- Transcription factors without a cited paper, each regulates transcription of [this gene product]: ARID3A, ZNF384 [ReMap, DoRothEA confidence D]; CEBPA, CTCF, E2F1, EGR1, ETS1, FOXA1, GATA3, HNF4A, PRDM14, SPI1, STAT1, TAL1, ZNF263 [PAZAR, DoRothEA confidence D]; FOS [ENCODE-proximal, PAZAR, DoRothEA confidence D]; NFYA, RAD21, SP1, SRF [ENCODE-proximal]

Target: KLHDC10
Identifier: Q6PID8
Protein name: Kelch domain-containing protein 10